Phosphatidylethanolamine biosynthesis in Craterilacuibacter sinensis

Class: Phospholipid metabolism. Proteins placed by automatic annotation (unreviewed entries).

Sub-pathway: phosphatidylethanolamine from CDP-diacylglycerol
Step 2 of 2: phosphatidylserine decarboxylase (EC 4.1.1.65). Genes: psd (GQF02_03660, A0A845BIR7)
  a 1,2-diacyl-sn-glycero-3-phospho-L-serine + H(+) = a 1,2-diacyl-sn-glycero-3-phosphoethanolamine + CO2 [RHEA:20828]
